Regulon: Lj1g3v3992560 targets
Species: Lotus japonicus
Database: PlantRegMap
Method: promoter motif matches that lie in conserved elements or pass the FunTFBS conservation filter

Targets with a functional binding site (FunTFBS) (10):
Lj2g3v3111000, Lj0g3v0034839, Lj5g3v1975410, Lj5g3v1975420, Lj0g3v0240359, Lj0g3v0132969, Lj0g3v0299589, Lj0g3v0277599, Lj4g3v1896370, Lj0g3v0192659

Targets with a motif in a conserved element (37):
Lj0g3v0117969, Lj0g3v0321299, Lj0g3v0307899, Lj0g3v0364309, Lj0g3v0131009, Lj0g3v0294229, Lj0g3v0350989, Lj0g3v0309419, Lj0g3v0307669, Lj0g3v0340899, Lj0g3v0292139, Lj0g3v0347139, Lj0g3v0320579, Lj2g3v1645400, Lj0g3v0305069, Lj0g3v0146639, Lj0g3v0321499, Lj0g3v0360049, Lj0g3v0341589, Lj0g3v0307219, Lj0g3v0309409, Lj0g3v0324609, Lj0g3v0294519, Lj0g3v0355709, Lj0g3v0337139,
Lj0g3v0330509, Lj0g3v0320499, Lj4g3v2604550, Lj0g3v0330499, Lj0g3v0341559, Lj0g3v0312309, Lj0g3v0360319, Lj1g3v3458820, Lj0g3v0316169, Lj0g3v0355739, Lj0g3v0324449, Lj0g3v0335139
